Galactose metabolism - Archaeoglobus profundus
KEGG pathway apo00052
Organism: Archaeoglobus profundus (Prokaryotes > Archaea > Methanobacteriota > Archaeoglobus)
Derived from the reference map by orthology, which does not show that the pathway is active here.
Class: Metabolism > Carbohydrate metabolism

Reactions:
  UDP-alpha-D-galactose <=> UDP-glucose. UDP-glucose <=> UDP-alpha-D-galactose (R00291, EC 5.1.3.2). Catalysed by UDP-glucose 4-epimerase: Arcpr_0781.
  D-Glucose 1-phosphate <=> UDP-glucose. UTP + D-Glucose 1-phosphate <=> Diphosphate + UDP-glucose (R00289, EC 2.7.7.9). Catalysed by UTP--glucose-1-phosphate uridylyltransferase: Arcpr_1215.
  D-Glucose 1-phosphate <=> alpha-D-Glucose 6-phosphate (R00959, EC 5.4.2.2). Catalysed by phosphomannomutase / phosphoglucomutase: Arcpr_0278.
